Organism: Oceanobacillus sojae. Proteins placed by automatic annotation (unreviewed entries).

Sub-pathway: menaquinol from 1,4-dihydroxy-2-naphthoate
Step 1 of 2: 1,4-dihydroxy-2-naphthoate polyprenyltransferase (EC 2.5.1.74). Genes: menA (OSO01_34140, A0A511ZMJ3)
  an all-trans-polyprenyl diphosphate + 1,4-dihydroxy-2-naphthoate + H(+) = a 2-demethylmenaquinol + CO2 + diphosphate [RHEA:26478]
Step 2 of 2: demethylmenaquinone methyltransferase (EC 2.1.1.163). Genes: menG_1 (OSO01_01090, A0A511ZD48)
  a 2-demethylmenaquinol + S-adenosyl-L-methionine = a menaquinol + S-adenosyl-L-homocysteine + H(+) [RHEA:42640]

Not placed at a step:
Member: o-succinylbenzoate synthase (EC 4.2.1.113). Genes: menC_1 (OSO01_24300, A0A511ZJR6), menC_2 (OSO01_31670, A0A511ZLV3)
  (1R,6R)-6-hydroxy-2-succinyl-cyclohexa-2,4-diene-1-carboxylate = 2-succinylbenzoate + H2O [RHEA:10196]
Member: o-succinylbenzoate--CoA ligase (EC 6.2.1.26). Genes: menE (OSO01_34090, A0A511ZML2)
  2-succinylbenzoate + ATP + CoA = 2-succinylbenzoyl-CoA + AMP + diphosphate [RHEA:17009]
Member: isochorismate synthase (EC 5.4.4.2). Genes: menF (OSO01_34130, A0A511ZMJ9)
  chorismate = isochorismate [RHEA:18985]
Member: 2-succinyl-5-enolpyruvyl-6-hydroxy-3-cyclohexene-1-carboxylic-acid synthase (EC 2.2.1.9). Genes: menD (OSO01_34120, A0A511ZMI8)
  isochorismate + 2-oxoglutarate + H(+) = 5-enolpyruvoyl-6-hydroxy-2-succinyl-cyclohex-3-ene-1-carboxylate + CO2 [RHEA:25593]
Member: 2-succinyl-6-hydroxy-2,4-cyclohexadiene-1-carboxylate synthase (EC 4.2.99.20). Genes: menH (OSO01_34110, A0A511ZMJ5)
  5-enolpyruvoyl-6-hydroxy-2-succinyl-cyclohex-3-ene-1-carboxylate = (1R,6R)-6-hydroxy-2-succinyl-cyclohexa-2,4-diene-1-carboxylate + pyruvate [RHEA:25597]
Member: 1,4-dihydroxy-2-naphthoyl-CoA synthase (EC 4.1.3.36). Genes: menB (OSO01_34100, A0A511ZMJ8)
  2-succinylbenzoyl-CoA + H(+) = 1,4-dihydroxy-2-naphthoyl-CoA + H2O [RHEA:26562]
Other members. Genes: OSO01_38060 (A0A511ZNR7)

Pathway: menaquinone biosynthesis (quinol/quinone metabolism) in Oceanobacillus sojae.
